Glycolysis / Gluconeogenesis in Neisseria animaloris DSM 21642
Subsystem of EMBL GEMs Neisseria animaloris DSM 21642, a genome-scale metabolic model of Neisseria animaloris DSM 21642. It holds 18 reactions and 22 genes.
The model file names no subsystems; reactions are grouped by the subsystem or pathway that their identifiers have in BiGG, VMH, KEGG or MetaCyc, so a group may be only a fragment of its pathway.

reaction | equation | compartment | EC | gene rule | PMID
Alcohol dehydrogenase (ethanol, NADP) | Ethanol + Nicotinamide adenine dinucleotide phosphate <=> Acetaldehyde + H+ + Nicotinamide adenine dinucleotide phosphate - reduced | cytosol | 1.1.1.1, 1.1.1.184, 1.1.1.2 | WP_085389520.1 | -
Enolase | D-Glycerate 2-phosphate <=> H2O + Phosphoenolpyruvate | cytosol | 4.2.1.11 | WP_085391088.1 | -
Pyruvate kinase | ADP + H+ + Phosphoenolpyruvate => ATP + Pyruvate | cytosol | 2.7.1.40 | WP_085389193.1 or WP_085390012.1 | -
Pyruvate dehydrogenase | Coenzyme A + Nicotinamide adenine dinucleotide + Pyruvate => Acetyl-CoA + CO2 + Nicotinamide adenine dinucleotide - reduced | cytosol | 2.3.1.12 | (WP_085389613.1 and WP_085389614.1 and WP_085389615.1) or (WP_085389613.1 and WP_085389614.1 and WP_085389644.1) | -
Phosphoenolpyruvate synthase | ATP + H2O + Pyruvate => AMP + 2 H+ + Phosphoenolpyruvate + Phosphate | cytosol | 2.7.9.2 | WP_085390176.1 | -
Fructose-bisphosphate aldolase | D-Fructose 1,6-bisphosphate <=> Dihydroxyacetone phosphate + Glyceraldehyde 3-phosphate | cytosol | 4.1.2.13 | WP_085389180.1 | -
Triose-phosphate isomerase | Dihydroxyacetone phosphate <=> Glyceraldehyde 3-phosphate | cytosol | 5.3.1.1 | WP_085389237.1 | -
Glyceraldehyde-3-phosphate dehydrogenase | Glyceraldehyde 3-phosphate + Nicotinamide adenine dinucleotide + Phosphate <=> 3-Phospho-D-glyceroyl phosphate + H+ + Nicotinamide adenine dinucleotide - reduced | cytosol | 1.2.1.59 | WP_054600346.1 or WP_085391224.1 | -
Glyceraldehyde-3-phosphate dehydrogenase (NAD(P)+) (phosphorylating) | 3-Phospho-D-glyceroyl phosphate + H+ + Nicotinamide adenine dinucleotide phosphate - reduced => Glyceraldehyde 3-phosphate + Nicotinamide adenine dinucleotide phosphate + Phosphate | cytosol | 1.2.1.59 | WP_085391224.1 | -
Phosphoglycerate kinase | 3-Phospho-D-glycerate + ATP <=> 3-Phospho-D-glyceroyl phosphate + ADP | cytosol | 2.7.2.3 | WP_085389962.1 | -
Fructose-bisphosphatase | D-Fructose 1,6-bisphosphate + H2O => D-Fructose 6-phosphate + Phosphate | cytosol | 3.1.3.11 | WP_085389283.1 or WP_085389725.1 | -
Glucose-6-phosphate isomerase | D-Glucose 6-phosphate <=> D-Fructose 6-phosphate | cytosol | 5.3.1.9 | WP_085389173.1 or WP_085389461.1 | -
Glucose-1-phosphatase | D-Glucose 1-phosphate + H2O => D-Glucose + Phosphate | periplasm | 3.1.3.10 | - | -
Hexokinase (D-glucose:ATP) | ATP + D-Glucose => ADP + D-Glucose 6-phosphate + H+ | cytosol | 2.7.1.2 | WP_085389459.1 | -
Phosphoglycerate mutase | D-Glycerate 2-phosphate <=> 3-Phospho-D-glycerate | cytosol | 5.4.2.12 | WP_085389201.1 or WP_085390047.1 | -
Glycogen phosphorylase | Glycogen + Phosphate => D-Glucose 1-phosphate | cytosol | - | - | -
Glucose-1-phosphate adenylyltransferase | ATP + D-Glucose 1-phosphate + H+ => ADPglucose + Diphosphate | cytosol | 2.7.7.27 | WP_085389538.1 | -
Glycogen synthase (ADPGlc) | ADPglucose => ADP + Glycogen + H+ | cytosol | 2.4.1.21 | - | -

Genes: WP_085389520.1, WP_085391088.1, WP_085389180.1, WP_085389283.1, WP_085389725.1, WP_054600346.1, WP_085391224.1, WP_085389538.1, WP_085389459.1, WP_085389613.1, WP_085389614.1, WP_085389615.1, WP_085389644.1, WP_085389173.1, WP_085389461.1, WP_085389962.1, WP_085389201.1, WP_085390047.1, WP_085390176.1, WP_085389193.1, WP_085390012.1, WP_085389237.1